A KEGG organism pathway
Organism: Ligilactobacillus ruminis (Prokaryotes > Bacteria > Bacilli > Ligilactobacillus)
Projected from a reference pathway through KEGG orthologs, so not all of it need apply to this organism.

## Genes
* secY (LRC_02960): Preprotein translocase subunit SecY [K03076]
* secE (LRC_04050): Protein translocase subunit SecE [K03073]
* secG (LRC_06460): Protein translocase subunit SecG [K03075]
* yajC (LRC_14190): Preprotein translocase subunit [K03210]
* LRC_10530: Preprotein translocase subunit YidC [K03217]
* LRC_19810: Stage III sporulation protein J [K03217]
* secA (LRC_06120): Protein translocase subunit SecA [K03070; EC 7.4.2.8]
* LRC_12030: signal recognition particle protein [K03106; EC 3.6.5.4]
* LRC_12050: cell division protein [K03110]
* LRC_09490: Signal peptidase I [K03100; EC 3.4.21.89]
* LRC_09690: Signal peptidase I [K03100; EC 3.4.21.89]
* LRC_09200: signal peptidase II [K03101; EC 3.4.23.36]

This pathway is Protein export - Ligilactobacillus ruminis.
KEGG pathway lrm03060
Class: Genetic Information Processing > Folding, sorting and degradation

The protein export is the active transport of proteins from the cytoplasm to the exterior of the cell, or to the periplasmic compartment in Gram-negative bacteria. The sec dependent pathway is the general protein export system that transports newly synthesized proteins into or across the cell membrane. The translocation channel is formed from a conserved trimeric membrane protein complex, called the Sec61/SecY complex. The twin-arginine translocation (Tat) pathway is another protein transport system that transports folded proteins in bacteria, archaea, and chloroplasts. Many Tat systems comprise three functionally different membrane proteins, TatA, TatB, and TatC, but TatA and TatE seem to have overlapping functions, with TatA having by far the more important role.
